RNA polymerase in Saccharibacillus brassicae ATSA2

Genome GCF_006542275.1 (Bacilli); 8 of 16 orthologous groups present.

- RpoA, DNA-directed RNA polymerase, alpha subunit/40 kD subunit (COG0202): FFV09_RS07560 (WP_141447271.1, 314 aa)
- RpoB, DNA-directed RNA polymerase, beta subunit/140 kD subunit (COG0085): FFV09_RS07740 (WP_141447296.1, 1183 aa)
- RpoC, DNA-directed RNA polymerase, beta' subunit/160 kD subunit (COG0086): FFV09_RS07735 (WP_141447295.1, 1204 aa)
- RpoD, DNA-directed RNA polymerase, sigma subunit (sigma70/sigma32) (COG0568): FFV09_RS02940 (WP_141446297.1, 374 aa), FFV09_RS18105 (WP_141449131.1, 296 aa)
- RpoE, DNA-directed RNA polymerase specialized sigma subunit, sigma24 family (COG1595): FFV09_RS00510 (WP_141445857.1, 177 aa), FFV09_RS00660 (WP_141445885.1, 201 aa), FFV09_RS01855 (WP_141446106.1, 199 aa), FFV09_RS03145 (WP_141446334.1, 181 aa), FFV09_RS07415 (WP_141447261.1, 189 aa), FFV09_RS07785 (WP_141447302.1, 215 aa), FFV09_RS08850 (WP_281288495.1, 166 aa), FFV09_RS09625 (WP_141447633.1, 521 aa), FFV09_RS11550 (WP_141447963.1, 191 aa), FFV09_RS12755 (WP_141448182.1, 186 aa), FFV09_RS12860 (WP_141448200.1, 192 aa), FFV09_RS13405 (WP_246098335.1, 135 aa), FFV09_RS13415 (WP_141448302.1, 175 aa), FFV09_RS14180 (WP_141448429.1, 240 aa), FFV09_RS16145 (WP_141448784.1, 196 aa), FFV09_RS16265 (WP_141448806.1, 177 aa), FFV09_RS16275 (WP_141448808.1, 177 aa), FFV09_RS16285 (WP_246098362.1, 178 aa), FFV09_RS16455 (WP_141448842.1, 178 aa), FFV09_RS16595 (WP_141448865.1, 192 aa), FFV09_RS20555 (WP_141449568.1, 175 aa), FFV09_RS20680 (WP_170315097.1, 741 aa), FFV09_RS21505 (WP_141449746.1, 177 aa), FFV09_RS22040 (WP_141449847.1, 195 aa), FFV09_RS22160 (WP_141449869.1, 185 aa), FFV09_RS22935 (WP_141450003.1, 203 aa), FFV09_RS24390 (WP_141448654.1, 327 aa)
- RpoE, DNA-directed RNA polymerase, delta subunit (COG3343): FFV09_RS11110 (WP_237401601.1, 166 aa)
- RpoZ, DNA-directed RNA polymerase, subunit K/omega (COG1758): FFV09_RS01960 (WP_141446123.1, 79 aa)
- FliA, DNA-directed RNA polymerase specialized sigma subunit (COG1191): FFV09_RS07030 (WP_037291373.1, 257 aa), FFV09_RS19690 (WP_141449415.1, 262 aa)
Not found in this genome: RpoEps (COG5503), RpoF (COG1460), RpoN (COG1508), RPB5 (COG2012), RPB7 (COG1095), RPB9 (COG1594), RPB11 (COG1761), RPC10 (COG1996)
